# Galactose metabolism - Chryseobacterium gallinarum
KEGG pathway cgn00052
Organism: Chryseobacterium gallinarum (Prokaryotes > Bacteria > Bacteroidota > Chryseobacterium)
Derived from the reference map by orthology, which does not show that the pathway is active here.
Class: Metabolism > Carbohydrate metabolism

[UDP-Galf biosynthesis, UDP-Glc => UDP-Galf (module M01004, complete in this genome)]
1. UDP-glucose <=> UDP-alpha-D-galactose (R00291, EC 5.1.3.2). Catalysed by UDP-glucose 4-epimerase: OK18_15505.
2. UDP-alpha-D-galactose <=> UDP-alpha-D-galactofuranose (R00505, EC 5.4.99.9). Catalysed by UDP-galactopyranose mutase: OK18_05610.

[Further reactions]
- D-Tagatose 6-phosphate <=> D-Tagatose 1,6-bisphosphate. D-Tagatose 6-phosphate + ATP <=> D-Tagatose 1,6-bisphosphate + ADP (R03236, EC 2.7.1.11). Catalysed by 6-phosphofructokinase 1: OK18_03830.
- D-Tagatose 6-phosphate <=> D-Tagatose 1,6-bisphosphate. CTP + D-Tagatose 6-phosphate <=> CDP + D-Tagatose 1,6-bisphosphate (R03237, EC 2.7.1.11). Catalysed by 6-phosphofructokinase 1: OK18_03830.
- D-Tagatose 6-phosphate <=> D-Tagatose 1,6-bisphosphate. UTP + D-Tagatose 6-phosphate <=> UDP + D-Tagatose 1,6-bisphosphate (R03238, EC 2.7.1.11). Catalysed by 6-phosphofructokinase 1: OK18_03830.
- D-Tagatose 6-phosphate <=> D-Tagatose 1,6-bisphosphate. ITP + D-Tagatose 6-phosphate <=> IDP + D-Tagatose 1,6-bisphosphate (R03239, EC 2.7.1.11). Catalysed by 6-phosphofructokinase 1: OK18_03830.
- alpha-D-Glucose <=> alpha-D-Glucose 6-phosphate. ATP + alpha-D-Glucose <=> ADP + alpha-D-Glucose 6-phosphate (R01786, EC 2.7.1.2). Catalysed by glucokinase: OK18_07170.
- Galactan => D-Galactose. Galactan + H2O <=> D-Galactose + Galactan (R01105, EC 3.2.1.23). Catalysed by beta-galactosidase: OK18_10215.
- D-Glucose 1-phosphate <=> alpha-D-Glucose 6-phosphate (R00959, EC 5.4.2.2). Catalysed by phosphoglucomutase: OK18_18345.

[Modules complete in this genome]
- UDP-Galf biosynthesis, UDP-Glc => UDP-Galf (M01004)
